Pathway: O-Antigen nucleotide sugar biosynthesis - Echinops telfairi (small Madagascar hedgehog)
KEGG pathway etf00541
Organism: Echinops telfairi (small Madagascar hedgehog) (Eukaryotes > Animals > Mammals > other Eutheria)
The steps and any description are KEGG's general ones. This genome's genes are matched to them by orthology.
Class: Metabolism > Glycan biosynthesis and metabolism

CMP-Neu5Ac/Neu5Gc biosynthesis, animals, UDP-GlcNAc => CMP-Neu5Ac => CMP-Neu5Gc (module M00955, complete in this genome)
1. UDP-N-acetyl-alpha-D-glucosamine => N-Acetyl-D-mannosamine. UDP-N-acetyl-alpha-D-glucosamine + H2O <=> N-Acetyl-D-mannosamine + UDP (R00414, EC 3.2.1.183). Catalysed by bifunctional UDP-N-acetylglucosamine 2-epimerase / N-acetylmannosamine kinase: GNE (101662590).
2. N-Acetyl-D-mannosamine => N-Acetyl-D-mannosamine 6-phosphate. ATP + N-Acetyl-D-mannosamine <=> ADP + N-Acetyl-D-mannosamine 6-phosphate (R02705, EC 2.7.1.60). Catalysed by bifunctional UDP-N-acetylglucosamine 2-epimerase / N-acetylmannosamine kinase: GNE.
3. N-Acetyl-D-mannosamine 6-phosphate <=> N-Acetylneuraminate 9-phosphate. N-Acetylneuraminate 9-phosphate + Orthophosphate <=> N-Acetyl-D-mannosamine 6-phosphate + Phosphoenolpyruvate + H2O (R04435, EC 2.5.1.56, 2.5.1.57). Catalysed by sialic acid synthase: NANS (101653381).
4. N-Acetylneuraminate 9-phosphate => N-Acetylneuraminate. N-Acetylneuraminate 9-phosphate + H2O <=> N-Acetylneuraminate + Orthophosphate (R01805, EC 3.1.3.29). Catalysed by N-acylneuraminate-9-phosphatase: 101647508, 101648833.
5. N-Acetylneuraminate <=> CMP-N-acetylneuraminate. CTP + N-Acetylneuraminate <=> Diphosphate + CMP-N-acetylneuraminate (R01117, EC 2.7.7.43). Catalysed by N-acylneuraminate/3-deoxy-D-glycero-D-galacto-nononate cytidylyltransferase: CMAS (101660094).
6. CMP-N-acetylneuraminate => CMP-N-glycoloylneuraminate. CMP-N-acetylneuraminate + 2 Ferrocytochrome b5 + Oxygen + 2 H+ <=> CMP-N-glycoloylneuraminate + 2 Ferricytochrome b5 + H2O (R01115, EC 1.14.18.2). Catalysed by CMP-N-acetylneuraminate monooxygenase: 101653591.

GDP-L-Fuc biosynthesis, GDP-Man => GDP-L-Fuc (module M01016, complete in this genome)
1. GDP-mannose => GDP-4-dehydro-6-deoxy-D-mannose. GDP-mannose <=> GDP-4-dehydro-6-deoxy-D-mannose + H2O (R00888, EC 4.2.1.47). Catalysed by GDPmannose 4,6-dehydratase: GMDS (101661597).
2. GDP-4-dehydro-6-deoxy-D-mannose => GDP-L-fucose. GDP-L-fucose + NADP+ <=> GDP-4-dehydro-6-deoxy-D-mannose + NADPH + H+ (R05692, EC 1.1.1.271). Catalysed by GDP-L-fucose synthase: GFUS (101645351).

Further reactions
  UDP-glucose => UDP-glucuronate. UDP-glucose + H2O + 2 NAD+ <=> UDP-glucuronate + 2 NADH + 2 H+ (R00286, EC 1.1.1.22). Catalysed by UDPglucose 6-dehydrogenase: UGDH (101652702).
  dTDP-glucose => dTDP-4-oxo-6-deoxy-D-glucose. dTDP-glucose <=> dTDP-4-oxo-6-deoxy-D-glucose + H2O (R06513, EC 4.2.1.46). Catalysed by dTDP-glucose 4,6-dehydratase: TGDS (101655570).
  D-Mannose 6-phosphate => 3-Deoxy-D-glycero-D-galacto-non-2-ulopyranosonate 9-phosphate. Phosphoenolpyruvate + D-Mannose 6-phosphate + H2O <=> 3-Deoxy-D-glycero-D-galacto-non-2-ulopyranosonate 9-phosphate + Orthophosphate (R11439, EC 2.5.1.132). Catalysed by sialic acid synthase: NANS.
  3-Deoxy-D-glycero-D-galacto-non-2-ulopyranosonate => CMP-3-deoxy-D-glycero-D-galacto-non-2-ulopyranosonate. CTP + 3-Deoxy-D-glycero-D-galacto-non-2-ulopyranosonate <=> Diphosphate + CMP-3-deoxy-D-glycero-D-galacto-non-2-ulopyranosonate (R11441, EC 2.7.7.92). Catalysed by N-acylneuraminate/3-deoxy-D-glycero-D-galacto-nononate cytidylyltransferase: CMAS.
  D-Mannose 1-phosphate <=> GDP-mannose. GTP + D-Mannose 1-phosphate <=> Diphosphate + GDP-mannose (R00885, EC 2.7.7.13). Catalysed by mannose-1-phosphate guanylyltransferase: GMPPB (101638339), GMPPA (101641290).
  Ferrocytochrome b5 + N-Acetylneuraminate => Ferricytochrome b5 + N-Glycoloyl-neuraminate. N-Acetylneuraminate + 2 Ferrocytochrome b5 + Oxygen + 2 H+ <=> N-Glycoloyl-neuraminate + 2 Ferricytochrome b5 + H2O (R01803, EC 1.14.18.2). Catalysed by CMP-N-acetylneuraminate monooxygenase: 101653591.
  N-Glycoloyl-neuraminate <=> CMP-N-glycoloylneuraminate. CTP + N-Glycoloyl-neuraminate <=> Diphosphate + CMP-N-glycoloylneuraminate (R04215, EC 2.7.7.43). Catalysed by N-acylneuraminate/3-deoxy-D-glycero-D-galacto-nononate cytidylyltransferase: CMAS.
  Ferricytochrome b5 => Ferrocytochrome b5. NADH + 2 Ferricytochrome b5 <=> NAD+ + 2 Ferrocytochrome b5 + H+ (R00100, EC 1.6.2.2). Catalysed by cytochrome-b5 reductase: 101638548, 101643967, 101646962, 101655009, CYB5R5 (101662207).
  N-Acetylneuraminate => N-Acetyl-D-mannosamine. N-Acetylneuraminate <=> N-Acetyl-D-mannosamine + Pyruvate (R01811, EC 4.1.3.3). Catalysed by N-acetylneuraminate lyase: NPL (101651585).
  D-Glucose 1-phosphate <=> UDP-glucose. UTP + D-Glucose 1-phosphate <=> Diphosphate + UDP-glucose (R00289, EC 2.7.7.9). Catalysed by UTP--glucose-1-phosphate uridylyltransferase: UGP2 (101642271).
  N-Acetyl-alpha-D-glucosamine 1-phosphate => UDP-N-acetyl-alpha-D-glucosamine. UTP + N-Acetyl-alpha-D-glucosamine 1-phosphate <=> Diphosphate + UDP-N-acetyl-alpha-D-glucosamine (R00416, EC 2.7.7.23). Catalysed by UDP-N-acetylglucosamine/UDP-N-acetylgalactosamine diphosphorylase: UAP1L1 (101639480), UAP1 (101664029).

Modules complete in this genome
  CMP-Neu5Ac/Neu5Gc biosynthesis, animals, UDP-GlcNAc => CMP-Neu5Ac => CMP-Neu5Gc (M00955)
  GDP-L-Fuc biosynthesis, GDP-Man => GDP-L-Fuc (M01016)
